EMBL GEMs Anaerococcus pacaensis 9403502: Transport
Organism: Anaerococcus pacaensis 9403502
77 reactions and 83 genes.
The model file names no subsystems; reactions are grouped by the subsystem or pathway that their identifiers have in BiGG, VMH, KEGG or MetaCyc, so a group may be only a fragment of its pathway.

- 3'-AMP [extracellular space] + H+ [extracellular space] ⇌ H+ [cytosol] + 3'-AMP [cytosol]. 3  AMP transport inout via proton symport, no gene assigned.
- 3'-cmp [extracellular space] + H+ [extracellular space] ⇌ H+ [cytosol] + 3'-cmp [cytosol]. 3  CMP transport in via proton symport, no gene assigned.
- 3'-GMP [extracellular space] + H+ [extracellular space] ⇌ H+ [cytosol] + 3'-GMP [cytosol]. Guanosine 3  phsophate transport inout via proton symport, no gene assigned.
- 3'-UMP [extracellular space] + H+ [extracellular space] ⇌ H+ [cytosol] + 3'-UMP [cytosol]. 3  UMP transport in via proton symport, no gene assigned.
- H+ [extracellular space] + 6-Phospho-D-gluconate [extracellular space] ⇌ 6-Phospho-D-gluconate [cytosol] + H+ [cytosol]. 6 Phospho D gluconate transport inout via proton symport, no gene assigned.
- 4-Aminobenzoate [extracellular space] ⇌ 4-Aminobenzoate [cytosol]. 4 aminobenzoate extracellular to cytosol, no gene assigned.
- ATP [cytosol] + H2O [cytosol] + L-Alanine [extracellular space] → ADP [cytosol] + L-Alanine [cytosol] + H+ [cytosol] + Phosphate [cytosol]. L-alanine transport via ABC system, encoded by WP_019191424.1 and WP_019191425.1 and WP_019191426.1 and WP_051011351.1 and WP_081651183.1.
- L-Arabinose [extracellular space] + H+ [extracellular space] ⇌ L-Arabinose [cytosol] + H+ [cytosol]. L-arabinose transport via proton symport, encoded by WP_019192296.1.
- L-Aspartate [extracellular space] + H+ [extracellular space] ⇌ L-Aspartate [cytosol] + H+ [cytosol]. L aspartate reversible transport via proton symport, encoded by WP_019190789.1.
- ATP [cytosol] + Calcium [cytosol] + H2O [cytosol] → ADP [cytosol] + H+ [cytosol] + Phosphate [cytosol] + Calcium [extracellular space]. Calcium efflux  via ABC system (EC 3.6.3, 3.6.3.8), encoded by WP_019192256.1.
- ATP [cytosol] + Cadmium [cytosol] + H2O [cytosol] → ADP [cytosol] + H+ [cytosol] + Phosphate [cytosol] + Cadmium [extracellular space]. Cadmium transport out via ABC system (EC 3.6.3.46), encoded by WP_019191104.1.
- ATP [cytosol] + H2O [cytosol] + Cellulose (n=6 repeating units) [extracellular space] → ADP [cytosol] + H+ [cytosol] + Phosphate [cytosol] + Cellulose (n=6 repeating units) [cytosol]. Oligo-cellulose (6) transport via ABC system, no gene assigned.
- Citrate [extracellular space] + H+ [extracellular space] + Zinc [extracellular space] → Citrate [cytosol] + H+ [cytosol] + Zinc [cytosol]. Citrate transport in via Zn complex, no gene assigned.
- H+ [cytosol] + 2 Chloride [extracellular space] ⇌ 2 Chloride [cytosol] + H+ [extracellular space]. Chloride transport via proton antiport (2:1) (periplasm), no gene assigned.
- CoA [extracellular space] ⇌ CoA [cytosol]. COAt, no gene assigned.
- D-Alanine [extracellular space] + H+ [extracellular space] ⇌ D-Alanine [cytosol] + H+ [cytosol]. D-alanine transport via proton symport, encoded by WP_019190803.1 or WP_019191155.1 or WP_019191282.1.
- Dodecanoate (n-C12:0) [periplasm] + H+ [periplasm] → Dodecanoate (n-C12:0) [cytosol] + H+ [cytosol]. Dodecanoate transport via proton symport, no gene assigned.
- ATP [cytosol] + H2O [cytosol] + Cys-Gly [extracellular space] → ADP [cytosol] + Cys-Gly [cytosol] + H+ [cytosol] + Phosphate [cytosol]. Dipeptide transport via ABC system  cgly, encoded by WP_019191410.1 and WP_019191411.1 and WP_019191412.1 and WP_081651182.1.
- H+ [extracellular space] + D-Serine [extracellular space] ⇌ H+ [cytosol] + D-Serine [cytosol]. D-serine transport via proton symport, encoded by WP_019191155.1.
- ATP [cytosol] + H2O [cytosol] + Fe2+ [extracellular space] → ADP [cytosol] + Fe2+ [cytosol] + H+ [cytosol] + Phosphate [cytosol]. Iron (II) transport via ABC system, encoded by WP_019190985.1 or WP_040237223.1 or (WP_019190978.1 and WP_019192825.1) or (WP_019190985.1 and WP_019190986.1).
- ATP [cytosol] + H2O [cytosol] + Fe3+ [extracellular space] → ADP [cytosol] + Fe3+ [cytosol] + H+ [cytosol] + Phosphate [cytosol]. Iron (III) transport via ABC system (EC 3.6.3.30), encoded by WP_019190978.1 and WP_019192825.1.
- H+ [extracellular space] + Folate [extracellular space] ⇌ H+ [cytosol] + Folate [cytosol]. Folate transport via proton simport, no gene assigned.
- Formate [extracellular space] + H+ [extracellular space] → Formate [cytosol] + H+ [cytosol]. Formate transport in via proton symport, encoded by WP_019191696.1.
- Phosphoenolpyruvate [cytosol] + D-Glucosamine [extracellular space] → D-Glucosamine 6-phosphate [cytosol] + Pyruvate [cytosol]. D-glucosamine transport via PEP:Pyr PTS, encoded by WP_019191636.1 and WP_019191637.1 and WP_019192139.1 and WP_019192140.1 and WP_081651209.1.
- ATP [cytosol] + H2O [cytosol] + D-Glucose [extracellular space] → ADP [cytosol] + D-Glucose [cytosol] + H+ [cytosol] + Phosphate [cytosol]. D-glucose transport via ABC system (EC 3.6.3.17), encoded by WP_019191781.1 and WP_019192206.1 and WP_019192258.1.
- H+ [extracellular space] + D Gluconate [extracellular space] → H+ [cytosol] + D Gluconate [cytosol]. D gluconate transport via proton symport, encoded by WP_019191223.1.
- D-Gluconate [extracellular space] + H+ [extracellular space] ⇌ D-Gluconate [cytosol] + H+ [cytosol]. D-gluconate transport via proton symport, reversible, encoded by WP_019191223.1 or WP_019192052.1.
- Phosphoenolpyruvate [cytosol] + D-Glucose [extracellular space] → D-Glucose 6-phosphate [cytosol] + Pyruvate [cytosol]. D-glucose transport via PEP:Pyr PTS, encoded by WP_019191636.1 and WP_019191637.1 and WP_019192139.1 and WP_019192140.1 and WP_081651209.1.
- D-Glucuronate [extracellular space] + H+ [extracellular space] ⇌ D-Glucuronate [cytosol] + H+ [cytosol]. D-glucuronate transport via proton symport, reversible, encoded by WP_019191227.1.
- ATP [cytosol] + H2O [cytosol] + L-Glutamine [extracellular space] → ADP [cytosol] + L-Glutamine [cytosol] + H+ [cytosol] + Phosphate [cytosol]. L-glutamine transport via ABC system (EC 3.6.3.21), no gene assigned.
- ATP [cytosol] + H2O [cytosol] + L-Glutamate [extracellular space] → ADP [cytosol] + L-Glutamate [cytosol] + H+ [cytosol] + Phosphate [cytosol]. L-glutamate transport via ABC system (EC 3.6.3.21), encoded by WP_019190829.1 and WP_019192675.1.
- L-Glutamate [extracellular space] + H+ [extracellular space] ⇌ L-Glutamate [cytosol] + H+ [cytosol]. L glutamate transport via proton symport  reversible, encoded by WP_019190789.1 or WP_019191000.1 or WP_019191297.1.
- L-Glutamate [extracellular space] + Sodium [extracellular space] → L-Glutamate [cytosol] + Sodium [cytosol]. Na+/glutamate symport, encoded by WP_019190846.1 or WP_019191000.1 or WP_019191297.1.
- Glycerol [extracellular space] → Glycerol [cytosol]. Glycerol transport via uniport (facilitated diffusion), encoded by WP_019190952.1.
- H+ [periplasm] + Hexadecanoate (n-C16:0) [periplasm] → H+ [cytosol] + Hexadecanoate (n-C16:0) [cytosol]. Hexadecanoate transport via proton symport, no gene assigned.
- H+ [extracellular space] + L-Histidine [extracellular space] ⇌ H+ [cytosol] + L-Histidine [cytosol]. L histidine reversible transport via proton symport, no gene assigned.
- Indole 3 acetaldehyde [cytosol] ⇌ Indole 3 acetaldehyde [extracellular space]. Indoleacetaldehyde transport  extracellular, no gene assigned.
- ATP [cytosol] + H2O [cytosol] + L-Isoleucine [extracellular space] → ADP [cytosol] + H+ [cytosol] + L-Isoleucine [cytosol] + Phosphate [cytosol]. L-isoleucine transport via ABC system, encoded by WP_019191424.1 and WP_019191425.1 and WP_019191426.1 and WP_051011351.1 and WP_081651183.1.
- H+ [extracellular space] + L-Isoleucine [extracellular space] ⇌ H+ [cytosol] + L-Isoleucine [cytosol]. L isoleucine reversible transport via proton symport, encoded by WP_019191771.1 or WP_019192562.1 or (WP_019192638.1 and WP_019192639.1).
- H+ [extracellular space] + Myo-Inositol [extracellular space] ⇌ H+ [cytosol] + Myo-Inositol [cytosol]. Inositol transport in via proton symport, no gene assigned.
- Phosphoenolpyruvate [cytosol] + Lactose [extracellular space] → Pyruvate [cytosol] + Lactose-6-phosphate [cytosol]. Lactose transport via PEP:Pyr PTS, no gene assigned.
- ATP [cytosol] + H2O [cytosol] + L-Leucine [extracellular space] → ADP [cytosol] + H+ [cytosol] + L-Leucine [cytosol] + Phosphate [cytosol]. L-leucine transport via ABC system, encoded by WP_019191424.1 and WP_019191425.1 and WP_019191426.1 and WP_051011351.1 and WP_081651183.1.
- H+ [extracellular space] + L-Leucine [extracellular space] ⇌ H+ [cytosol] + L-Leucine [cytosol]. L leucine reversible transport via proton symport, encoded by WP_019191771.1 or WP_019192562.1 or (WP_019192638.1 and WP_019192639.1).
- L-Leucine [periplasm] + Sodium [periplasm] ⇌ L-Leucine [cytosol] + Sodium [cytosol]. L-leucine transport in via sodium symport, no gene assigned.
- L-Malate [extracellular space] + Sodium [extracellular space] → L-Malate [cytosol] + Sodium [cytosol]. Namalate symporter, encoded by WP_019191006.1.
- ATP [cytosol] + H2O [cytosol] + Maltose [extracellular space] → ADP [cytosol] + H+ [cytosol] + Maltose [cytosol] + Phosphate [cytosol]. Maltose transport via ABC system (EC 3.6.3.19), encoded by WP_019191781.1 and WP_019192206.1 and WP_019192258.1.
- ATP [cytosol] + H2O [cytosol] + Maltoheptaose [extracellular space] → ADP [cytosol] + H+ [cytosol] + Maltoheptaose [cytosol] + Phosphate [cytosol]. MALTHPabc, encoded by WP_019191781.1 and WP_019192206.1 and WP_019192258.1.
- Phosphoenolpyruvate [cytosol] + D-Mannose [extracellular space] → D-Mannose 6-phosphate [cytosol] + Pyruvate [cytosol]. D-mannose transport via PEP:Pyr PTS, encoded by WP_019191636.1 and WP_019191637.1 and WP_019192139.1 and WP_019192140.1 and WP_081651209.1.
- ATP [cytosol] + H2O [cytosol] + L-Methionine [extracellular space] → ADP [cytosol] + H+ [cytosol] + L-Methionine [cytosol] + Phosphate [cytosol]. L-methionine transport via ABC system, encoded by WP_019192692.1 and WP_019192693.1 and WP_040237532.1.
- Magnesium [extracellular space] → Magnesium [cytosol]. Magnesium transport in/out via permease (no H+), encoded by WP_019192697.1.
- ATP [cytosol] + H2O [cytosol] + Mn2+ [extracellular space] → ADP [cytosol] + H+ [cytosol] + Mn2+ [cytosol] + Phosphate [cytosol]. Manganese transport via ABC system (EC 3.6.3.35), encoded by WP_019191159.1 and WP_019191160.1 and WP_019191161.1 and WP_081651180.1.
- ATP [cytosol] + H2O [cytosol] + Molybdate [extracellular space] → ADP [cytosol] + H+ [cytosol] + Molybdate [cytosol] + Phosphate [cytosol]. Molybdate transport via ABC system (EC 3.6.3.29), encoded by (WP_019192620.1 and WP_019192621.1 and WP_040237509.1) or (WP_019191687.1 and WP_019192620.1 and WP_019192621.1 and WP_040237509.1).
- H+ [extracellular space] + Nitrate [extracellular space] → H+ [cytosol] + Nitrate [cytosol]. Nitrate transport in via proton symport, no gene assigned.
- H+ [periplasm] + Octadecanoate (n-C18:0) [periplasm] → H+ [cytosol] + Octadecanoate (n-C18:0) [cytosol]. Octadecanoate transport via proton symport, no gene assigned.
- H+ [extracellular space] + L-Phenylalanine [extracellular space] ⇌ H+ [cytosol] + L-Phenylalanine [cytosol]. L phenylalanine reversible transport via proton symport, no gene assigned.
- ATP [cytosol] + H2O [cytosol] + Phosphate [extracellular space] → ADP [cytosol] + H+ [cytosol] + 2 Phosphate [cytosol]. Phosphate transport via ABC system (EC 3.6.3.27), encoded by WP_019192593.1 or (WP_019192593.1 and WP_019192594.1 and WP_019192595.1 and WP_019192596.1).
- ATP [cytosol] + H2O [cytosol] + Putrescine [extracellular space] → ADP [cytosol] + H+ [cytosol] + Phosphate [cytosol] + Putrescine [cytosol]. Putrescine transport via ABC system (EC 3.6.3.31), encoded by WP_019192264.1 and WP_019192651.1 and WP_019192652.1 and WP_019192654.1.
- ATP [cytosol] + H2O [cytosol] + D-Ribose [extracellular space] → ADP [cytosol] + H+ [cytosol] + Phosphate [cytosol] + D-Ribose [cytosol]. D-ribose transport via ABC system (EC 3.6.3.17), encoded by WP_019191781.1 and WP_019192206.1 and WP_019192258.1.
- H+ [extracellular space] + Riboflavin [extracellular space] → H+ [cytosol] + Riboflavin [cytosol]. Riboflavin transport in via proton symport, encoded by WP_019192156.1.
- 3 H+ [cytosol] + NAD+ [cytosol] + Ferredoxin (reduced form 4:2) [cytosol] → NADH [cytosol] + 2 H+ [extracellular space] + Ferredoxin (oxidized form 4:2) [cytosol]. Ferredoxin:NAD oxidoreductase ( 2 protons traslocation), encoded by WP_019192466.1 and WP_019192467.1 and WP_019192468.1 and WP_019192469.1 and WP_019192470.1 and WP_019192471.1.
- ATP [cytosol] + H2O [cytosol] + Spermidine [extracellular space] → ADP [cytosol] + H+ [cytosol] + Phosphate [cytosol] + Spermidine [cytosol]. Spermidine transport via ABC system (EC 3.6.3.31), encoded by (WP_019192264.1 and WP_019192651.1 and WP_019192652.1 and WP_019192654.1) or (WP_019192651.1 and WP_019192652.1 and WP_019192653.1 and WP_019192654.1).
- Sulfur [extracellular space] ⇌ Sulfur [cytosol]. Sulfur diffusion, spontaneous (no gene).
- ATP [cytosol] + H2O [cytosol] + Taurine [extracellular space] → ADP [cytosol] + H+ [cytosol] + Phosphate [cytosol] + Taurine [cytosol]. Taurine transport via ABC system (EC 3.6.3.36), encoded by WP_019192582.1 and WP_019192583.1 and WP_019192584.1.
- H+ [extracellular space] + Thymine [extracellular space] ⇌ H+ [cytosol] + Thymine [cytosol]. Thymine transport inout via proton symport, no gene assigned.
- ATP [cytosol] + H2O [cytosol] + Trehalose [extracellular space] → ADP [cytosol] + H+ [cytosol] + Phosphate [cytosol] + Trehalose [cytosol]. Trehalose  transport via ABC system, encoded by WP_019191781.1 and WP_019192206.1 and WP_019192258.1.
- Phosphoenolpyruvate [cytosol] + Trehalose [extracellular space] → Pyruvate [cytosol] + Alpha,alpha'-Trehalose 6-phosphate [cytosol]. Trehalose transport via PEP:Pyr PTS (EC 2.7.1.69), no gene assigned.
- H+ [periplasm] + Tetradecanoate (n-C14:0) [periplasm] → H+ [cytosol] + Tetradecanoate (n-C14:0) [cytosol]. Tetradecanoate transport via proton symport, no gene assigned.
- H+ [extracellular space] + Uracil [extracellular space] → H+ [cytosol] + Uracil [cytosol]. Uracil transport in via proton symport, encoded by WP_019191298.1.
- H+ [extracellular space] + Urate [extracellular space] ⇌ H+ [cytosol] + Urate [cytosol]. Urate permease, encoded by WP_019192606.1.
- ATP [cytosol] + H2O [cytosol] + L-Valine [extracellular space] → ADP [cytosol] + H+ [cytosol] + Phosphate [cytosol] + L-Valine [cytosol]. L-valine transport via ABC system, encoded by WP_019191424.1 and WP_019191425.1 and WP_019191426.1 and WP_051011351.1 and WP_081651183.1.
- H+ [extracellular space] + L-Valine [extracellular space] ⇌ H+ [cytosol] + L-Valine [cytosol]. L valine reversible transport via proton symport, encoded by WP_019191771.1 or WP_019192562.1 or (WP_019192638.1 and WP_019192639.1).
- H+ [extracellular space] + Xanthine [extracellular space] → H+ [cytosol] + Xanthine [cytosol]. Xanthine transport in via proton symport, encoded by WP_019192604.1 or WP_019192606.1.
- ATP [cytosol] + H2O [cytosol] + Zinc [extracellular space] → ADP [cytosol] + H+ [cytosol] + Phosphate [cytosol] + Zinc [cytosol]. Zinc transport via ABC system (EC 3.6.3.5), no gene assigned.
- ATP [cytosol] + H2O [cytosol] + Co2+ [extracellular space] → ADP [cytosol] + Co2+ [cytosol] + H+ [cytosol] + Phosphate [cytosol]. Cobalt transport via ABC system, encoded by WP_019192631.1 and WP_019192632.1 and WP_019192633.1.
- Co2+ [cytosol] ⇌ Co2+ [extracellular space]. Cobalt (Co+2) transport via diffusion (extracellular to cytoplasm), no gene assigned.
- ATP [cytosol] + H2O [cytosol] + Cu2+ [extracellular space] → ADP [cytosol] + Cu2+ [cytosol] + H+ [cytosol] + Phosphate [cytosol]. Copper transport via ABC system (EC 3.6.3.4), no gene assigned.
- ATP [cytosol] + Cu2+ [cytosol] + H2O [cytosol] → ADP [cytosol] + H+ [cytosol] + Phosphate [cytosol] + Cu2+ [extracellular space]. Copper export via ATPase (EC 3.6.3.4), encoded by WP_019191532.1 or WP_040237444.1.